# Protein homeostasis > proteolysis > protease inhibitor activities > Kunitz protease inhibitor

Organism: Solanum lycopersicum
Source: MapMan bin assignment (MapMan store resource 539)

Genes assigned to this bin (16):
LOC544001, LOC101261697, LOC101248491, LOC101250228, LOC101243686, Lemir, LOC101244265, LOC101261997, cathDInh, LOC101248647, LOC101262296, LOC101244562, Solyc04g150105, LOC101261398, LOC101248784, LOC101262903

Identifier: 19.4.6.2
Parent bin: Protein homeostasis > proteolysis > protease inhibitor activities
